Organism: Helianthus annuus. Proteins placed by automatic annotation (unreviewed entries).

Sub-pathway: AMP from adenine
Step 1 of 1: adenine phosphoribosyltransferase (EC 2.4.2.7). Genes: HannXRQ_Chr17g0550751 (A0A251RPV3), APT5 (HannXRQ_Chr16g0500311, A0A251RW19), APT1 (HannXRQ_Chr09g0266631, A0A251TZK8), HannXRQ_Chr03g0075481 (A0A251V769), HannXRQ_Chr02g0046931 (A0A251VFX7), APT4 (HannXRQ_Chr02g0049461, A0A251VIJ7), APT2 (HannXRQ_Chr02g0058591, A0A251VJ61), HannXRQ_Chr02g0049451 (A0A251VJ92)
  AMP + diphosphate = 5-phospho-alpha-D-ribose 1-diphosphate + adenine [RHEA:16609]

Sub-pathway: AMP from adenosine
Step 1 of 1: adenosine kinase (EC 2.7.1.20). Genes: ADK2 (HannXRQ_Chr14g0456781, A0A251SPK4), HannXRQ_Chr07g0192951 (A0A251UAR4), ADK (HannXRQ_Chr07g0194961, A0A251UB91)
  adenosine + ATP = AMP + ADP + H(+) [RHEA:20824]

Pathway: AMP biosynthesis via salvage pathway (purine metabolism) in Helianthus annuus.
